Organism: Homo sapiens

Components:
- FLNA (Filamin-A, UniProt P21333)
- ACTG1 (Actin, cytoplasmic 2, UniProt P63261)
- MICAL3 ([F-actin]-monooxygenase MICAL3, UniProt Q7RTP6)

hu.MAP: huMAP3_09082.1
Evidence: machine learning method evidence used in automatic assertion (ECO:0008004)

Complex: Predicted complex ACTG1-FLNA-MICAL3
Complex Portal accession: CPX-16392